Chromatin organisation > DNA methylation > RNA-directed DNA methylation (RdDM) pathway > substrate(DRM2) adaptor of regulatory SCF ubiquitin ligase (CFK1)
Cucumis sativus, MapMan bin assignment (MapMan store resource 536)

Identifier: 12.5.1.11
Parent bin: Chromatin organisation > DNA methylation > RNA-directed DNA methylation (RdDM) pathway

Genes assigned to this bin (1):
- csav3_6g031410
